# Mismatch repair - Dipodomys merriami (Merriam's kangaroo rat)
KEGG pathway dmer03430
Organism: Dipodomys merriami (Merriam's kangaroo rat) (Eukaryotes > Animals > Mammals > Rodents)
Genes are placed on KEGG's reference pathway by orthology. The organism may not use every step.
Only part of this genome's gene assignments is listed here.
Class: Genetic Information Processing > Replication and repair

Genes:
Pold1 (138812757): (RefSeq) DNA polymerase delta catalytic subunit [K02327; EC 2.7.7.7]
Pold2 (138822043): (RefSeq) DNA polymerase delta subunit 2 [K02328]
Ssbp1 (138809869): (RefSeq) single-stranded DNA-binding protein, mitochondrial [K03111]
Pold3 (138836404): (RefSeq) DNA polymerase delta subunit 3 [K03504]
Pcna (138816751): (RefSeq) proliferating cell nuclear antigen [K04802]
Rpa1 (138830768): (RefSeq) replication protein A 70 kDa DNA-binding subunit [K07466]
Mlh1 (138816641): (RefSeq) DNA mismatch repair protein Mlh1 isoform X1 [K08734]
Msh2 (138829263): (RefSeq) DNA mismatch repair protein Msh2 [K08735]
138807208: DNA mismatch repair protein Msh3-like isoform X1 [K08736]
Msh3 (138832921): (RefSeq) DNA mismatch repair protein Msh3 isoform X1 [K08736]
Msh6 (138829265): (RefSeq) DNA mismatch repair protein Msh6 isoform X1 [K08737]
Mlh3 (138832199): (RefSeq) DNA mismatch repair protein Mlh3 isoform X1 [K08739]
138829002: replication protein A 32 kDa subunit-like [K10739]
Rpa2 (138838229): (RefSeq) replication protein A 32 kDa subunit isoform X1 [K10739]
Rpa3 (138809712): (RefSeq) replication protein A 14 kDa subunit [K10740]
138814331: replication protein A 30 kDa subunit-like [K10741]
Exo1 (138835602): (RefSeq) exonuclease 1 [K10746; EC 3.1.-.-]
138812843: DNA ligase 1-like isoform X1 [K10747; EC 6.5.1.1, 6.5.1.6, 6.5.1.7]
138814626: DNA ligase 1-like isoform X1 [K10747; EC 6.5.1.1, 6.5.1.6, 6.5.1.7]
Rfc1 (138820697): (RefSeq) replication factor C subunit 1 isoform X1 [K10754]
Rfc4 (138832214): (RefSeq) replication factor C subunit 4 isoform X1 [K10755]
Rfc2 (138836895): (RefSeq) replication factor C subunit 2 [K10755]
138807778: replication factor C subunit 5 isoform X1 [K10756]
Rfc3 (138814107): (RefSeq) replication factor C subunit 3 isoform X1 [K10756]
138837698: replication factor C subunit 5-like isoform X1 [K10756]
Pms2 (138834795): (RefSeq) mismatch repair endonuclease PMS2 isoform X1 [K10858]
